Organism: Quercus lobata
Source: MapMan bin assignment (PLAZA 5.0)

Genes assigned to this bin (1):
- HSP21 (heat shock protein 21)

MapMan bin: Protein homeostasis > protein quality control > smallHsp holdase chaperone activities > class-P protein
Identifier: 19.1.8.11
Parent bin: Protein homeostasis > protein quality control > smallHsp holdase chaperone activities
